Glycolysis / Gluconeogenesis - Mizuhopecten yessoensis (Yesso scallop)
KEGG pathway myi00010
Organism: Mizuhopecten yessoensis (Yesso scallop) (Eukaryotes > Animals > other Protostomes > Mollusks)
The steps and any description are KEGG's general ones. This genome's genes are matched to them by orthology.
Class: Metabolism > Carbohydrate metabolism

Glycolysis is the process of converting glucose into pyruvate and generating small amounts of ATP (energy) and NADH (reducing power). It is a central pathway that produces important precursor metabolites: six-carbon compounds of glucose-6P and fructose-6P and three-carbon compounds of glycerone-P, glyceraldehyde-3P, glycerate-3P, phosphoenolpyruvate, and pyruvate. Acetyl-CoA, another important precursor metabolite, is produced by oxidative decarboxylation of pyruvate. When the enzyme genes of this pathway are examined in completely sequenced genomes, the reaction steps of three-carbon compounds from glycerone-P to pyruvate form a conserved core module, which is found in almost all organisms and which sometimes contains operon structures in bacterial genomes. Gluconeogenesis is a synthesis pathway of glucose from noncarbohydrate precursors. It is essentially a reversal of glycolysis with minor variations of alternative paths.

Glycolysis (Embden-Meyerhof pathway), glucose => pyruvate (module M00001, complete in this genome)
1) alpha-D-Glucose => alpha-D-Glucose 6-phosphate. ATP + alpha-D-Glucose <=> ADP + alpha-D-Glucose 6-phosphate (R01786, EC 2.7.1.1). Catalysed by hexokinase: 110461639, 110441973, 110462998. Alternatively: alpha-D-Glucose + ADP <=> alpha-D-Glucose 6-phosphate + AMP (R09085, EC 2.7.1.147). Catalysed by ADP-dependent glucokinase: 110459433, 110445547.
2) alpha-D-Glucose 6-phosphate <=> D-Fructose 6-phosphate (R13199, EC 5.3.1.9). Catalysed by glucose-6-phosphate isomerase: 110448191.
3) D-Fructose 6-phosphate => D-Fructose 1,6-bisphosphate. ATP + D-Fructose 6-phosphate <=> ADP + D-Fructose 1,6-bisphosphate (R00756, EC 2.7.1.11). Catalysed by 6-phosphofructokinase 1: 110463050.
4) D-Fructose 1,6-bisphosphate <=> Glycerone phosphate + D-Glyceraldehyde 3-phosphate (R01068, EC 4.1.2.13). Catalysed by fructose-bisphosphate aldolase, class I: 110445224, 110445226.
5) Glycerone phosphate <=> D-Glyceraldehyde 3-phosphate. D-Glyceraldehyde 3-phosphate <=> Glycerone phosphate (R01015, EC 5.3.1.1). Catalysed by triosephosphate isomerase (TIM): 110445870.
6) D-Glyceraldehyde 3-phosphate <=> 3-Phospho-D-glyceroyl phosphate. D-Glyceraldehyde 3-phosphate + Orthophosphate + NAD+ <=> 3-Phospho-D-glyceroyl phosphate + NADH + H+ (R01061, EC 1.2.1.12). Catalysed by glyceraldehyde 3-phosphate dehydrogenase (phosphorylating): 110450437.
7) 3-Phospho-D-glyceroyl phosphate <=> 3-Phospho-D-glycerate. ATP + 3-Phospho-D-glycerate <=> ADP + 3-Phospho-D-glyceroyl phosphate (R01512, EC 2.7.2.3). Catalysed by phosphoglycerate kinase: 110447183.
8) 3-Phospho-D-glycerate <=> 2-Phospho-D-glycerate. 2-Phospho-D-glycerate <=> 3-Phospho-D-glycerate (R01518, EC 5.4.2.11). Catalysed by 2,3-bisphosphoglycerate-dependent phosphoglycerate mutase: 110464962.
9) 2-Phospho-D-glycerate <=> Phosphoenolpyruvate. 2-Phospho-D-glycerate <=> Phosphoenolpyruvate + H2O (R00658, EC 4.2.1.11). Catalysed by enolase 1/2/3: 110455308; enolase 4: 110451717.
10) Phosphoenolpyruvate => Pyruvate. ATP + Pyruvate <=> ADP + Phosphoenolpyruvate (R00200, EC 2.7.1.40). Catalysed by pyruvate kinase: 110466024.

Gluconeogenesis, oxaloacetate => fructose-6P (module M00003, complete in this genome)
1) Oxaloacetate => Phosphoenolpyruvate. GTP + Oxaloacetate <=> GDP + Phosphoenolpyruvate + CO2 (R00431, EC 4.1.1.32). Catalysed by phosphoenolpyruvate carboxykinase (GTP): 110440237, 110448199. Alternatively: ITP + Oxaloacetate <=> IDP + Phosphoenolpyruvate + CO2 (R00726, EC 4.1.1.32). Catalysed by phosphoenolpyruvate carboxykinase (GTP): 110440237, 110448199.
2) Phosphoenolpyruvate <=> 2-Phospho-D-glycerate. Reaction R00658 (110455308, 110451717), as in step 9 of module M00001.
3) 2-Phospho-D-glycerate <=> 3-Phospho-D-glycerate. Reaction R01518 (110464962), as in step 8 of module M00001.
4) 3-Phospho-D-glycerate <=> 3-Phospho-D-glyceroyl phosphate. Reaction R01512 (110447183), as in step 7 of module M00001.
5) 3-Phospho-D-glyceroyl phosphate <=> D-Glyceraldehyde 3-phosphate. Reaction R01061 (110450437), as in step 6 of module M00001.
6) D-Glyceraldehyde 3-phosphate <=> Glycerone phosphate. Reaction R01015 (110445870), as in step 5 of module M00001.
7) Glycerone phosphate + D-Glyceraldehyde 3-phosphate <=> D-Fructose 1,6-bisphosphate. Reaction R01068 (110445224, 110445226), as in step 4 of module M00001.
8) D-Fructose 1,6-bisphosphate => D-Fructose 6-phosphate. D-Fructose 1,6-bisphosphate + H2O <=> D-Fructose 6-phosphate + Orthophosphate (R00762, EC 3.1.3.11). Catalysed by fructose-1,6-bisphosphatase I: 110465549.

Pyruvate oxidation, pyruvate => acetyl-CoA (module M00307, complete in this genome)
1) Pyruvate + Thiamin diphosphate => 2-(alpha-Hydroxyethyl)thiamine diphosphate. Pyruvate + Thiamin diphosphate <=> 2-(alpha-Hydroxyethyl)thiamine diphosphate + CO2 (R00014, EC 1.2.4.1). Catalysed by pyruvate dehydrogenase E1 component subunit alpha: 110451255; pyruvate dehydrogenase E1 component subunit beta: 110443878.
2) 2-(alpha-Hydroxyethyl)thiamine diphosphate + Enzyme N6-(lipoyl)lysine <=> [Dihydrolipoyllysine-residue acetyltransferase] S-acetyldihydrolipoyllysine + Thiamin diphosphate (R03270, EC 1.2.4.1). Catalysed by pyruvate dehydrogenase E1 component subunit alpha: 110451255; pyruvate dehydrogenase E1 component subunit beta: 110443878.
3) [Dihydrolipoyllysine-residue acetyltransferase] S-acetyldihydrolipoyllysine <=> Acetyl-CoA + Enzyme N6-(dihydrolipoyl)lysine. Acetyl-CoA + Enzyme N6-(dihydrolipoyl)lysine <=> CoA + [Dihydrolipoyllysine-residue acetyltransferase] S-acetyldihydrolipoyllysine (R02569, EC 2.3.1.12). Catalysed by pyruvate dehydrogenase E2 component (dihydrolipoyllysine-residue acetyltransferase): 110457363.
Alternative to steps 1-3: Pyruvate => Acetyl-CoA. Pyruvate + CoA + NAD+ <=> Acetyl-CoA + CO2 + NADH + H+ (R00209, EC 1.2.1.104). Catalysed by pyruvate dehydrogenase E1 component subunit alpha: 110451255; pyruvate dehydrogenase E1 component subunit beta: 110443878; dihydrolipoyl dehydrogenase: 110461708; pyruvate dehydrogenase E2 component (dihydrolipoyllysine-residue acetyltransferase): 110457363.
4) Enzyme N6-(dihydrolipoyl)lysine <=> Enzyme N6-(lipoyl)lysine. Enzyme N6-(dihydrolipoyl)lysine + NAD+ <=> Enzyme N6-(lipoyl)lysine + NADH + H+ (R07618, EC 1.8.1.4). Catalysed by dihydrolipoyl dehydrogenase: 110461708.

Further reactions
alpha-D-Glucose <=> beta-D-Glucose (R01602, EC 5.1.3.3). Catalysed by aldose 1-epimerase: 110449965, 110460200.
beta-D-Glucose => beta-D-Glucose 6-phosphate. ATP + beta-D-Glucose <=> ADP + beta-D-Glucose 6-phosphate (R01600, EC 2.7.1.1). Catalysed by hexokinase: 110461639, 110441973, 110462998.
beta-D-Glucose <=> beta-D-Glucose 6-phosphate. beta-D-Glucose + ADP <=> beta-D-Glucose 6-phosphate + AMP (R09086, EC 2.7.1.147). Catalysed by ADP-dependent glucokinase: 110459433, 110445547.
alpha-D-Glucose 6-phosphate => alpha-D-Glucose. alpha-D-Glucose 6-phosphate + H2O <=> alpha-D-Glucose + Orthophosphate (R01788, EC 3.1.3.9). Catalysed by glucose-6-phosphatase: 110445661.
alpha-D-Glucose 6-phosphate <=> beta-D-Glucose 6-phosphate (R02739, EC 5.1.3.15, 5.3.1.9). Catalysed by glucose-6-phosphate 1-epimerase: 110453103; glucose-6-phosphate isomerase: 110448191.
alpha-D-Glucose 6-phosphate <=> beta-D-Fructose 6-phosphate (R02740, EC 5.3.1.9). Catalysed by glucose-6-phosphate isomerase: 110448191.
2,3-Bisphospho-D-glycerate => 2-Phospho-D-glycerate. 2,3-Bisphospho-D-glycerate + H2O <=> 2-Phospho-D-glycerate + Orthophosphate (R09532, EC 3.1.3.80). Catalysed by multiple inositol-polyphosphate phosphatase / 2,3-bisphosphoglycerate 3-phosphatase: 110441361, 110441363, 110466319, 110456990, 110441115.
Acetate => Acetyl-CoA. ATP + Acetate + CoA <=> AMP + Diphosphate + Acetyl-CoA (R00235, EC 6.2.1.1). Catalysed by acetyl-CoA synthetase: 110443575, 110445990.
Acetaldehyde <=> Acetate. Acetaldehyde + NAD+ + H2O <=> Acetate + NADH + H+ (R00710, EC 1.2.1.3). Catalysed by aldehyde dehydrogenase (NAD+): 110445647, 110442994, 110454302, 110458028, 110458317; aldehyde dehydrogenase family 9 member A1: 110463364; aldehyde dehydrogenase family 7 member A1: 110455019.
Ethanol <=> Acetaldehyde. Ethanol + NADP+ <=> Acetaldehyde + NADPH + H+ (R00746, EC 1.1.1.2). Catalysed by alcohol dehydrogenase (NADP+): 110455981.
Ethanol <=> Acetaldehyde. Ethanol + NAD+ <=> Acetaldehyde + NADH + H+ (R00754, EC 1.1.1.1). Catalysed by S-(hydroxymethyl)glutathione dehydrogenase / alcohol dehydrogenase: 110465605.
D-Glucose 1-phosphate <=> alpha-D-Glucose 6-phosphate (R00959, EC 5.4.2.2). Catalysed by phosphoglucomutase: 110445181; phosphoglucomutase / phosphopentomutase: 110459225.

Other genes on the map
110457658: pyruvate dehydrogenase protein X component-like [K13997]

Modules complete in this genome
Glycolysis, core module involving three-carbon compounds (M00002)
Gluconeogenesis, oxaloacetate => fructose-6P (M00003)
Glycolysis (Embden-Meyerhof pathway), glucose => pyruvate (M00001)
Pyruvate oxidation, pyruvate => acetyl-CoA (M00307)
